# Protein modification > phosphorylation > STE protein kinase superfamily > protein kinase (MAP4K)

Organism: Sorghum bicolor
Source: MapMan bin assignment (PLAZA 5.0)

Genes assigned to this bin (8):
- LOC8077618 (serine/threonine-protein kinase BLUS1)
- LOC8065687 (serine/threonine-protein kinase BLUS1)
- LOC110430056 (serine/threonine-protein kinase OSR1-like)
- LOC8082729 (serine/threonine-protein kinase BLUS1)
- LOC8071403 (serine/threonine-protein kinase BLUS1)
- LOC8086227 (serine/threonine-protein kinase TAO3)
- LOC8080727 (serine/threonine-protein kinase 25)
- LOC8078303 (serine/threonine-protein kinase BLUS1)

Identifier: 18.4.2.3
Parent bin: Protein modification > phosphorylation > STE protein kinase superfamily
